Nucleotide Salvage Pathway in Mycobacterium chubuense NBB4
Subsystem of EMBL GEMs Mycobacterium chubuense NBB4, a genome-scale metabolic model of Mycobacterium chubuense NBB4. It holds 79 reactions and 60 genes.
The model file names no subsystems; reactions are grouped by the subsystem or pathway that their identifiers have in BiGG, VMH, KEGG or MetaCyc, so a group may be only a fragment of its pathway.

- Adenosine + H+ + H2O -> Inosine + Ammonium in the cytosol. Adenosine deaminase (EC 3.5.4.4), encoded by WP_014814494.1.
- H2O + Inosine -> Hypoxanthine + D-Ribose in the cytosol. Inosine hydrolase (EC 3.2.2.8), encoded by WP_014814419.1.
- H2O + Hypoxanthine + Nicotinamide adenine dinucleotide -> H+ + Nicotinamide adenine dinucleotide - reduced + Xanthine in the cytosol. Hypoxanthine dehydrogenase (EC 1.17.1.4), encoded by WP_014817714.1.
- Phosphate + Xanthosine <-> Alpha-D-Ribose 1-phosphate + Xanthine in the cytosol. Purine-nucleoside phosphorylase (Xanthosine) (EC 2.4.2.1), encoded by WP_014814508.1.
- Adenosine + Phosphate <-> Adenine + Alpha-D-Ribose 1-phosphate in the cytosol. Purine-nucleoside phosphorylase (Adenosine) (EC 2.4.2.1), encoded by WP_014814508.1.
- Adenine + H+ + H2O -> Hypoxanthine + Ammonium in the cytosol. Adenine deaminase (EC 3.5.4.2), encoded by WP_014816086.1.
- Hypoxanthine + 5-Phospho-alpha-D-ribose 1-diphosphate -> IMP + Diphosphate in the cytosol. Hypoxanthine phosphoribosyltransferase (Hypoxanthine) (EC 2.4.2.8), encoded by WP_014817896.1.
- Inosine + Phosphate <-> Hypoxanthine + Alpha-D-Ribose 1-phosphate in the cytosol. Purine-nucleoside phosphorylase (Inosine) (EC 2.4.2.15), encoded by WP_014814508.1.
- Deoxyinosine + Phosphate <-> 2-Deoxy-D-ribose 1-phosphate + Hypoxanthine in the cytosol. Purine-nucleoside phosphorylase (Deoxyinosine) (EC 2.4.2.4), encoded by WP_014814508.1.
- Deoxyadenosine + Phosphate <-> 2-Deoxy-D-ribose 1-phosphate + Adenine in the cytosol. Purine-nucleoside phosphorylase (Deoxyadenosine) (EC 2.4.2.1), encoded by WP_014814508.1.
- Deoxyguanosine + Phosphate <-> 2-Deoxy-D-ribose 1-phosphate + Guanine in the cytosol. Purine-nucleoside phosphorylase (Deoxyguanosine) (EC 2.4.2.4), encoded by WP_014814508.1.
- Phosphate + Thymidine <-> 2-Deoxy-D-ribose 1-phosphate + Thymine in the cytosol. Thymidine phosphorylase (EC 2.4.2.4), encoded by WP_041781763.1.
- Guanosine + Phosphate <-> Guanine + Alpha-D-Ribose 1-phosphate in the cytosol. Purine-nucleoside phosphorylase (Guanosine) (EC 2.4.2.15), encoded by WP_014814508.1.
- Adenine + 5-Phospho-alpha-D-ribose 1-diphosphate -> AMP + Diphosphate in the cytosol. Adenine phosphoribosyltransferase (EC 2.4.2.8), encoded by WP_014815570.1.
- H2O + Nicotinamide adenine dinucleotide + Xanthine -> H+ + Nicotinamide adenine dinucleotide - reduced + Urate in the cytosol. Xanthine dehydrogenase (EC 1.17.1.4), encoded by WP_014817714.1.
- AMP + ATP <-> 2 ADP in the cytosol. Adenylate kinase (EC 2.7.4.3), encoded by WP_014814270.1.
- AMP + GTP <-> ADP + GDP in the cytosol. Adentylate kinase (GTP) (EC 2.7.4.4), encoded by WP_014814270.1.
- ATP -> CAMP + Diphosphate in the cytosol. Adenylate cyclase (EC 4.6.1.1), encoded by WP_014815856.1 or WP_014816061.1 or WP_014817050.1 or WP_014817217.1 or WP_014817985.1 or WP_041782954.1 or (WP_014816959.1 and WP_014817916.1).
- CAMP + H2O -> AMP + H+ in the cytosol. 3',5'-cyclic-nucleotide phosphodiesterase (EC 3.1.4.53), encoded by WP_014814650.1.
- Adenosine + ATP -> ADP + AMP + H+ in the cytosol. Adenosine kinase (EC 2.7.1.74), encoded by WP_014816430.1.
- 2 ATP + H+ -> P1,P4-Bis(5'-adenosyl) tetraphosphate + Diphosphate in the cytosol. Ap4A synthetase (EC 2.7.7), encoded by WP_014815847.1 or WP_014817879.1.
- P1,P4-Bis(5'-adenosyl) tetraphosphate + H2O -> 2 ADP + 2 H+ in the cytosol. Ap4A hydrolase (EC 3.6.1.41), encoded by WP_014815541.1.
- ATP + H+ + H2O -> ITP + Ammonium in the cytosol. ATP amine hydrolysis (spontaneous) (EC 3.5.4.18), spontaneous (no gene).
- AMP + ITP <-> ADP + IDP in the cytosol. Adentylate kinase (ITP), encoded by WP_014814270.1.
- H2O + ITP -> H+ + IDP + Phosphate in the cytosol. Nucleoside-triphosphatase (ITP) (EC 3.6.1.5), encoded by WP_014814667.1.
- H2O + ITP -> H+ + IMP + Diphosphate in the cytosol. Nucleoside triphosphate pyrophosphorylase (itp) (EC 3.6.1.8), encoded by WP_014816936.1.
- Cytosine + H+ + H2O -> Ammonium + Uracil in the cytosol. Cytosine deaminase (EC 3.5.4.1), encoded by WP_014816700.1 or WP_014818089.1.
- 5-Phospho-alpha-D-ribose 1-diphosphate + Uracil -> Diphosphate + UMP in the cytosol. Uracil phosphoribosyltransferase (EC 2.4.2.9), encoded by WP_014814504.1 or WP_014816137.1 or WP_081495074.1.
- ATP + UMP <-> ADP + UDP in the cytosol. UMP kinase (EC 2.7.4.4), encoded by WP_014815235.1 or WP_014815895.1.
- Cytidine + H+ + H2O -> Ammonium + Uridine in the cytosol. Cytidine deaminase (EC 3.5.4.5), encoded by WP_085980869.1.
- ATP + Uridine -> ADP + H+ + UMP in the cytosol. Uridine kinase  ATPUridine (EC 2.7.1.48), no gene assigned.
- ATP + CMP <-> ADP + CDP in the cytosol. Cytidylate kinase (CMP) (EC 2.7.4.25), encoded by WP_014815895.1.
- ATP + CDP <-> ADP + CTP in the cytosol. Nucleoside-diphosphate kinase (ATP:CDP) (EC 2.7.4.6), encoded by WP_014816652.1.
- CTP + H2O -> CDP + H+ + Phosphate in the cytosol. Nucleoside-triphosphatase (CTP) (EC 3.6.1.5), encoded by WP_014814667.1.
- CDP + Reduced thioredoxin -> DCDP + H2O + Oxidized thioredoxin in the cytosol. Ribonucleoside-diphosphate reductase (CDP) (EC 1.17.4.1), encoded by WP_014818468.1 or WP_041782704.1 or (WP_014815054.1 and WP_014815066.1).
- ATP + DCMP <-> ADP + DCDP in the cytosol. Cytidylate kinase (dCMP) (EC 2.7.4.25), encoded by WP_014815895.1.
- ATP + DCDP <-> ADP + DCTP in the cytosol. Nucleoside-diphosphate kinase (ATP:dCDP) (EC 2.7.4.6), encoded by WP_014816652.1.
- DCTP + H+ + H2O -> DUTP + Ammonium in the cytosol. DCTP deaminase (EC 3.5.4.13), encoded by WP_014813692.1.
- DUTP + H2O -> DUMP + H+ + Diphosphate in the cytosol. DUTP diphosphatase (EC 3.6.1.23), encoded by WP_014815426.1.
- DUMP + 5,10-Methylenetetrahydrofolate -> 7,8-Dihydrofolate + DTMP in the cytosol. Thymidylate synthase (EC 2.1.1.45), encoded by WP_014815344.1 or WP_014815347.1.
- ATP + DTMP <-> ADP + DTDP in the cytosol. DTMP kinase (EC 2.7.4.9), encoded by WP_014814644.1.
- ATP + DTDP <-> ADP + DTTP in the cytosol. Nucleoside-diphosphate kinase (ATP:dTDP) (EC 2.7.4.6), encoded by WP_014816652.1.
- DTTP + H2O -> DTMP + H+ + Diphosphate in the cytosol. Nucleoside triphosphate pyrophosphorylase (dttp) (EC 3.6.1.19), encoded by WP_014817363.1.
- ATP + DUDP <-> ADP + DUTP in the cytosol. Nucleoside-diphosphate kinase (ATP:dUDP) (EC 2.7.4.6), encoded by WP_014816652.1.
- DCTP + H2O -> DCMP + H+ + Diphosphate in the cytosol. Nucleoside triphosphate pyrophosphorylase (dctp) (EC 3.6.1.65), encoded by WP_014817148.1 or WP_014817363.1.
- CTP + H2O -> CMP + H+ + Diphosphate in the cytosol. Nucleoside triphosphate pyrophosphorylase (ctp) (EC 3.6.1.8), encoded by WP_014817148.1 or WP_014817363.1.
- CTP + Reduced thioredoxin -> DCTP + H2O + Oxidized thioredoxin in the cytosol. Ribonucleoside triphosphate reductase  CTP (EC 1.17.4.2), encoded by WP_014815711.1.
- 2 GTP -> 2 Diphosphate + Cyclic diguanosine monophosphate in the cytosol. Diguanylate cyclase, encoded by WP_014813569.1 or WP_014813676.1 or WP_014814156.1 or WP_014814422.1 or WP_014814983.1 or WP_014817424.1 or WP_041782904.1 or WP_085980858.1.
- GTP + 2 H2O -> GMP + 2 H+ + 2 Phosphate in the cytosol. GTP diphosphohydrolase (EC 3.6.1.5), encoded by WP_014815571.1.
- ATP + GMP <-> ADP + GDP in the cytosol. Guanylate kinase (GMP:ATP) (EC 2.7.4.8), encoded by WP_014815656.1.
- GTP + H+ + H2O -> Ammonium + XTP in the cytosol. GTP amine hydrolysis (spontaneous), spontaneous (no gene).
- H2O + XTP -> H+ + Diphosphate + Xanthosine 5'-phosphate in the cytosol. Nucleoside triphosphate pyrophosphorylase (xtp) (EC 3.6.1.66), encoded by WP_014816936.1.
- GTP -> 3',5'-Cyclic GMP + Diphosphate in the cytosol. Guanylate cyclase (EC 4.6.1.2), encoded by WP_014816061.1 or WP_014817985.1.
- 3',5'-Cyclic GMP + H2O -> GMP + H+ in the cytosol. 3',5'-cyclic-nucleotide phosphodiesterase (EC 3.1.4.35), encoded by WP_014814650.1.
- H2O + 5-Phosphoguanylyl(3->5)guanosine -> 2 GMP + H+ in the cytosol. Linear diguanylate phosphodiesterase, no gene assigned.
- ATP + GDP <-> ADP + GTP in the cytosol. Nucleoside-diphosphate kinase (ATP:GDP) (EC 2.7.4.6), encoded by WP_014816652.1.
- ATP + UDP <-> ADP + UTP in the cytosol. Nucleoside-diphosphate kinase (ATP:UDP) (EC 2.7.4.6), encoded by WP_014816652.1.
- H2O + UTP -> H+ + Diphosphate + UMP in the cytosol. Nucleoside triphosphate pyrophosphorylase (utp) (EC 3.6.1.8), encoded by WP_014817363.1.
- Reduced thioredoxin + UTP -> DUTP + H2O + Oxidized thioredoxin in the cytosol. Ribonucleoside triphosphate reductase  UTP (EC 1.17.4.2), encoded by WP_014815711.1.
- ATP + H+ + Nicotinate D-ribonucleotide <-> Deamino-NAD+ + Diphosphate in the cytosol. Nicotinate-nucleotide adenylyltransferase (EC 2.7.7.18), encoded by WP_081495085.1.
- GTP + H2O -> GDP + H+ + Phosphate in the cytosol. Nucleoside-triphosphatase (GTP) (EC 3.6.5.6), encoded by WP_014814667.1.
- GTP + H2O -> GMP + H+ + Diphosphate in the cytosol. Nucleoside triphosphate pyrophosphorylase (gtp) (EC 3.6.1.8), encoded by WP_014817363.1.
- ATP + H2O -> AMP + H+ + Diphosphate in the cytosol. Nucleoside triphosphate pyrophosphorylase (atp) (EC 3.6.1.8), encoded by WP_014817363.1.
- GTP + H2O -> Guanosine + Inorganic triphosphate in the cytosol. Nucleoside triphosphate tripolyhydrolase, encoded by WP_041783161.1.
- ADP + Reduced thioredoxin -> DADP + H2O + Oxidized thioredoxin in the cytosol. Ribonucleoside-diphosphate reductase (ADP) (EC 1.17.4.1), encoded by WP_014818468.1 or WP_041782704.1 or (WP_014814298.1 and WP_014816343.1).
- ATP + DAMP <-> ADP + DADP in the cytosol. Deoxyadenylate kinase (EC 2.7.4.3), encoded by WP_014818461.1.
- ATP + DADP <-> ADP + DATP in the cytosol. Nucleoside-diphosphate kinase (ATP:dADP) (EC 2.7.4.6), encoded by WP_014816652.1.
- DATP + H+ + H2O -> DITP + Ammonium in the cytosol. DATP amine hydrolysis (spontaneous), spontaneous (no gene).
- DITP + H2O -> DIMP + H+ + Diphosphate in the cytosol. Nucleoside triphosphate pyrophosphorylase (ditp) (EC 3.6.1.66), encoded by WP_014816936.1.
- DIMP + H2O -> Deoxyinosine + Phosphate in the cytosol. 5'-nucleotidase (dIMP), no gene assigned.
- DATP + H2O -> DAMP + H+ + Diphosphate in the cytosol. Nucleoside triphosphate pyrophosphorylase (datp) (EC 3.6.1.19), encoded by WP_014817363.1.
- GDP + Reduced thioredoxin -> DGDP + H2O + Oxidized thioredoxin in the cytosol. Ribonucleoside-diphosphate reductase (GDP) (EC 1.17.4.1), encoded by WP_014818468.1 or WP_041782704.1 or (WP_014815054.1 and WP_014815066.1).
- ATP + DGMP <-> ADP + DGDP in the cytosol. Deoxyguanylate kinase (dGMP:ATP) (EC 2.7.4.8), encoded by WP_014815656.1.
- ATP + DGDP <-> ADP + DGTP in the cytosol. Nucleoside-diphosphate kinase (ATP:dGDP) (EC 2.7.4.6), encoded by WP_014816652.1.
- DGTP + H2O -> DGMP + H+ + Diphosphate in the cytosol. Nucleoside triphosphate pyrophosphorylase (dgtp) (EC 3.6.1.19), encoded by WP_014817363.1.
- DGTP + H2O -> Deoxyguanosine + Inorganic triphosphate in the cytosol. Nucleoside triphosphate tripolyhydrolase (EC 3.1.5.1), encoded by WP_041783161.1.
- Reduced thioredoxin + UDP -> DUDP + H2O + Oxidized thioredoxin in the cytosol. Ribonucleoside-diphosphate reductase (UDP) (EC 1.17.4.1), encoded by WP_014818468.1 or WP_041782704.1 or (WP_014814298.1 and WP_014816343.1).
- ATP + Reduced thioredoxin -> DATP + H2O + Oxidized thioredoxin in the cytosol. Ribonucleoside triphosphate reductase  ATP (EC 1.17.4.2), encoded by WP_014815711.1.
- GTP + Reduced thioredoxin -> DGTP + H2O + Oxidized thioredoxin in the cytosol. Ribonucleoside triphosphate reductase  GTP (EC 1.17.4.2), encoded by WP_014815711.1.